A KEGG organism pathway
Organism: Phytophthora sojae (Eukaryotes > Protists > Stramenopiles > Oomycetes)
Projected from a reference pathway through KEGG orthologs, so not all of it need apply to this organism.

## Reaction sequence 1
1. L-Glutamate => gamma-L-Glutamyl-L-cysteine. ATP + L-Glutamate + L-Cysteine <=> ADP + Orthophosphate + gamma-L-Glutamyl-L-cysteine (R00894, EC 6.3.2.2). Catalysed by glutamate---cysteine ligase catalytic subunit: PHYSODRAFT_348222.
2. gamma-L-Glutamyl-L-cysteine => Glutathione. ATP + gamma-L-Glutamyl-L-cysteine + Glycine <=> ADP + Orthophosphate + Glutathione (R00497, EC 6.3.2.3). Catalysed by glutathione synthase: PHYSODRAFT_499593.

## Further reactions
- 5-Oxoproline => L-Glutamate. ATP + 5-Oxoproline + 2 H2O <=> ADP + Orthophosphate + L-Glutamate (R00251, EC 3.5.2.9). Catalysed by 5-oxoprolinase (ATP-hydrolysing): PHYSODRAFT_263761.
- NADPH + Glutathione disulfide => NADP+ + Glutathione. 2 Glutathione + NADP+ <=> Glutathione disulfide + NADPH + H+ (R00115, EC 1.8.1.7). Catalysed by glutathione reductase (NADPH): PHYSODRAFT_254571, PHYSODRAFT_550665.
- Glutathione => Glutathione disulfide. Hydrogen peroxide + 2 Glutathione <=> Glutathione disulfide + 2 H2O (R00274, EC 1.11.1.9). Catalysed by glutathione peroxidase: PHYSODRAFT_316511, PHYSODRAFT_517143.
- Glutathione => Cys-Gly + L-Glutamate. Glutathione + H2O <=> Cys-Gly + L-Glutamate (R00494, EC 3.4.19.13). Catalysed by gamma-glutamyltranspeptidase / glutathione hydrolase: PHYSODRAFT_509037.
- Cys-Gly => Glycine + L-Cysteine. Cys-Gly + H2O <=> L-Cysteine + Glycine (R00899, EC 3.4.11.1, 3.4.11.2). Catalysed by leucyl aminopeptidase: PHYSODRAFT_353200; aminopeptidase N: PHYSODRAFT_313293, PHYSODRAFT_494746.
- Glutathione + L-Amino acid => (5-L-Glutamyl)-L-amino acid + Cys-Gly. Glutathione + L-Amino acid <=> Cys-Gly + (5-L-Glutamyl)-L-amino acid (R01262, EC 2.3.2.2). Catalysed by gamma-glutamyltranspeptidase / glutathione hydrolase: PHYSODRAFT_509037.
- Glutathione => Glutathione disulfide. Lipid hydroperoxide + 2 Glutathione <=> Lipid + Glutathione disulfide + 2 H2O (R03167, EC 1.11.1.12). Catalysed by phospholipid-hydroperoxide glutathione peroxidase: PHYSODRAFT_317624.
- RX + Glutathione => R-S-Glutathione. RX + Glutathione <=> Halide + R-S-Glutathione (R03522, EC 2.5.1.18). Catalysed by glutathione S-transferase: PHYSODRAFT_251417, PHYSODRAFT_260935, PHYSODRAFT_260958, PHYSODRAFT_286365, PHYSODRAFT_287071, PHYSODRAFT_287073, PHYSODRAFT_287077, PHYSODRAFT_288935, PHYSODRAFT_299427, PHYSODRAFT_316445, PHYSODRAFT_337279, PHYSODRAFT_355265, PHYSODRAFT_563498; prostaglandin-H2 D-isomerase / glutathione transferase: PHYSODRAFT_344495, PHYSODRAFT_344498, PHYSODRAFT_353859, PHYSODRAFT_353862, PHYSODRAFT_466681, PHYSODRAFT_472264, PHYSODRAFT_478522, PHYSODRAFT_543294.
- R-S-Glutathione => R-S-Cysteinylglycine + L-Glutamate. R-S-Glutathione + H2O <=> R-S-Cysteinylglycine + L-Glutamate (R03916, EC 2.3.2.2). Catalysed by gamma-glutamyltranspeptidase / glutathione hydrolase: PHYSODRAFT_509037.
- R-S-Cysteinylglycine => S-Substituted L-cysteine + Glycine. R-S-Cysteinylglycine + H2O <=> S-Substituted L-cysteine + Glycine (R04951, EC 3.4.11.1, 3.4.11.2). Catalysed by leucyl aminopeptidase: PHYSODRAFT_353200; aminopeptidase N: PHYSODRAFT_313293, PHYSODRAFT_494746.
- S-Substituted L-cysteine + Acetyl-CoA => S-Substituted N-acetyl-L-cysteine. Acetyl-CoA + S-Substituted L-cysteine <=> CoA + S-Substituted N-acetyl-L-cysteine (R04950, EC 2.3.1.80). Catalysed by N-acetyltransferase 8: PHYSODRAFT_375526.
- Glutathione <=> Cys-Gly + 5-Oxoproline (R11861, EC 4.3.2.7). Catalysed by glutathione-specific gamma-glutamylcyclotransferase: PHYSODRAFT_248364.
- Glutathione => Glutathione disulfide. 2 Glutathione + ROOH <=> Glutathione disulfide + H2O + ROH (R12578, EC 1.11.1.27). Catalysed by peroxiredoxin 6: PHYSODRAFT_259329.
- Tryparedoxin => Tryparedoxin disulfide. 2'-Deoxyribonucleoside diphosphate + Tryparedoxin disulfide + H2O <=> Ribonucleoside diphosphate + Tryparedoxin (R08363, EC 1.17.4.1). Catalysed by ribonucleoside-diphosphate reductase subunit M1: PHYSODRAFT_246827; ribonucleoside-diphosphate reductase subunit M2: PHYSODRAFT_346505, PHYSODRAFT_348632, PHYSODRAFT_560974.
- Trypanothione => Trypanothione disulfide. 2'-Deoxyribonucleoside diphosphate + Trypanothione disulfide + H2O <=> Ribonucleoside diphosphate + Trypanothione (R08364, EC 1.17.4.1). Catalysed by ribonucleoside-diphosphate reductase subunit M1: PHYSODRAFT_246827; ribonucleoside-diphosphate reductase subunit M2: PHYSODRAFT_346505, PHYSODRAFT_348632, PHYSODRAFT_560974.
- NADP+ => NADPH. Isocitrate + NADP+ <=> 2-Oxoglutarate + CO2 + NADPH + H+ (R00267, EC 1.1.1.42). Catalysed by isocitrate dehydrogenase: PHYSODRAFT_354100, PHYSODRAFT_507404.
- NADP+ => NADPH. 6-Phospho-D-gluconate + NADP+ <=> D-Ribulose 5-phosphate + CO2 + NADPH + H+ (R01528, EC 1.1.1.44). Catalysed by 6-phosphogluconate dehydrogenase: PHYSODRAFT_557596.
- NADP+ => NADPH. beta-D-Glucose 6-phosphate + NADP+ <=> D-Glucono-1,5-lactone 6-phosphate + NADPH + H+ (R02736, EC 1.1.1.363, 1.1.1.49). Catalysed by glucose-6-phosphate 1-dehydrogenase: PHYSODRAFT_250961.
- L-Ornithine => Putrescine. L-Ornithine <=> Putrescine + CO2 (R00670, EC 4.1.1.17). Catalysed by ornithine decarboxylase: PHYSODRAFT_472318, PHYSODRAFT_474019.
- Putrescine => Spermidine. S-Adenosylmethioninamine + Putrescine <=> 5'-Methylthioadenosine + Spermidine (R01920, EC 2.5.1.16). Catalysed by spermidine synthase: PHYSODRAFT_477587.
- Cadaverine => Aminopropylcadaverine. S-Adenosylmethioninamine + Cadaverine <=> 5'-Methylthioadenosine + Aminopropylcadaverine (R08359, EC 2.5.1.16). Catalysed by spermidine synthase: PHYSODRAFT_477587.

This pathway is Glutathione metabolism - Phytophthora sojae.
KEGG pathway psoj00480
Class: Metabolism > Metabolism of other amino acids
